# Carbon fixation pathways in prokaryotes - Campylobacter lari RM2100
KEGG pathway cla00720
Organism: Campylobacter lari RM2100 (Prokaryotes > Bacteria > Campylobacterota > Campylobacter)
The steps and any description are KEGG's general ones. This genome's genes are matched to them by orthology.
Class: Metabolism > Energy metabolism

[Phosphate acetyltransferase-acetate kinase pathway, acetyl-CoA => acetate (module M00579, complete in this genome)]
1. Acetyl-CoA <=> Acetyl phosphate. Acetyl-CoA + Orthophosphate <=> CoA + Acetyl phosphate (R00230, EC 2.3.1.8). Catalysed by phosphate acetyltransferase: pta (CLA_0639).
2. Acetyl phosphate <=> Acetate. ATP + Acetate <=> ADP + Acetyl phosphate (R00315, EC 2.7.2.1). Catalysed by acetate kinase: ackA (CLA_0640).

[Further reactions]
* Acetyl-CoA => Malonyl-CoA. ATP + Acetyl-CoA + HCO3- <=> ADP + Orthophosphate + Malonyl-CoA (R00742, EC 6.4.1.2). Catalysed by acetyl-CoA carboxylase, biotin carboxylase subunit: accC (CLA_1295); acetyl-CoA carboxylase carboxyl transferase subunit alpha: accA (CLA_0287); acetyl-CoA carboxylase carboxyl transferase subunit beta: accD (CLA_0214); acetyl-CoA carboxylase biotin carboxyl carrier protein: accB (CLA_1296).
* Succinate <=> Fumarate. Quinone + Succinate <=> Hydroquinone + Fumarate (R02164, EC 1.3.5.1). Catalysed by succinate dehydrogenase flavoprotein subunit: frdA (CLA_0334); succinate dehydrogenase cytochrome b subunit: CLA_0403; succinate dehydrogenase iron-sulfur subunit: frdB (CLA_0335); succinate dehydrogenase subunit C: frdC (CLA_0333).
* Fumarate <=> (S)-Malate. (S)-Malate <=> Fumarate + H2O (R01082, EC 4.2.1.2). Catalysed by fumarate hydratase, class II: fumC (CLA_0424).
* Acetyl-CoA => Pyruvate. 2 Reduced ferredoxin + Acetyl-CoA + CO2 + 2 H+ <=> 2 Oxidized ferredoxin + Pyruvate + CoA (R01196, EC 1.2.7.1, 1.2.7.11). Catalysed by 2-oxoglutarate/2-oxoacid ferredoxin oxidoreductase subunit alpha: oorA (CLA_0816); 2-oxoglutarate/2-oxoacid ferredoxin oxidoreductase subunit beta: oorB (CLA_0815); pyruvate-ferredoxin/flavodoxin oxidoreductase: por (CLA_0388).
* Acetyl-CoA => Pyruvate. Pyruvate + CoA + Oxidized flavodoxin <=> Acetyl-CoA + CO2 + Reduced flavodoxin (R10866, EC 1.2.8.1). Catalysed by pyruvate-ferredoxin/flavodoxin oxidoreductase: por.
* Pyruvate => Oxaloacetate. ATP + Pyruvate + HCO3- <=> ADP + Orthophosphate + Oxaloacetate (R00344, EC 6.4.1.1). Catalysed by pyruvate carboxylase subunit A: pycA (CLA_0587); pyruvate carboxylase subunit B: pycB (CLA_1197).
* Oxaloacetate => (S)-Malate. (S)-Malate + NAD+ <=> Oxaloacetate + NADH + H+ (R00342, EC 1.1.1.37). Catalysed by malate dehydrogenase: mdh (CLA_0818).
* Succinyl-CoA => 2-Oxoglutarate. 2 Reduced ferredoxin + Succinyl-CoA + CO2 + 2 H+ <=> 2 Oxidized ferredoxin + 2-Oxoglutarate + CoA (R01197, EC 1.2.7.11, 1.2.7.3). Catalysed by 2-oxoglutarate/2-oxoacid ferredoxin oxidoreductase subunit alpha: oorA; 2-oxoglutarate/2-oxoacid ferredoxin oxidoreductase subunit beta: oorB; 2-oxoglutarate ferredoxin oxidoreductase subunit delta: oorD (CLA_0817); 2-oxoglutarate ferredoxin oxidoreductase subunit gamma: oorC (CLA_0814).
* 10-Formyltetrahydrofolate => 5,10-Methenyltetrahydrofolate. 5,10-Methenyltetrahydrofolate + H2O <=> 10-Formyltetrahydrofolate + H+ (R01655, EC 3.5.4.9). Catalysed by methylenetetrahydrofolate dehydrogenase (NADP+) / methenyltetrahydrofolate cyclohydrolase: folD (CLA_0581).
* 5,10-Methenyltetrahydrofolate => 5,10-Methylenetetrahydrofolate. 5,10-Methylenetetrahydrofolate + NADP+ <=> 5,10-Methenyltetrahydrofolate + NADPH (R01220, EC 1.5.1.5). Catalysed by methylenetetrahydrofolate dehydrogenase (NADP+) / methenyltetrahydrofolate cyclohydrolase: folD.

[Modules complete in this genome]
* Phosphate acetyltransferase-acetate kinase pathway, acetyl-CoA => acetate (M00579)
